A KEGG organism pathway
Organism: Mycobacterium gallinarum (Prokaryotes > Bacteria > Actinomycetota > Mycobacterium)
Projected from a reference pathway through KEGG orthologs, so not all of it need apply to this organism.

## Reactions
* Malonyl-CoA => 6-Methylsalicylate. Acetyl-CoA + 3 Malonyl-CoA + NADPH + H+ <=> 6-Methylsalicylate + 4 CoA + 3 CO2 + NADP+ + H2O (R07253, EC 2.3.1.165). Catalysed by 6-methylsalicylic acid synthase: ppsA_2 (MGALJ_22330).

## Other genes on the map
* MGALJ_00290: epoxide hydrolase [K21159]
* MGALJ_35290: epoxide hydrolase [K21159]

This pathway is Biosynthesis of enediyne antibiotics - Mycobacterium gallinarum.
KEGG pathway mgau01059
Class: Metabolism > Metabolism of terpenoids and polyketides

Enediyne natural products are potent antitumor antibiotics produced by a variety of Actinomycetes. Enediyne has a unique structure consisting of three building blocks: aromatic, sugar and enediyne core. The enediyne core contains two acetylenic groups conjugated to a double bond in a 9- or 10-membered ring, and it is synthesized by an iterative type I polyketide synthase and other tailoring proteins. The 10-membered enediyne such as calicheamicin also contains an allylic trisulfide group, which acts as a trigger for diradical formation. This diagram shows the biosynthesis of C-1027, maduropeptin, neocarzinostatin, kedarcidin and calicheamicin. Some aromatic moieties are synthesized via iterative type I polyketide synthases, and others are derived from chorismate and aromatic amino acids such as tyrosine and azatyrosine. Finally, the aromatic and sugar building blocks are attached to the enediyne core by acyltransferases, condensation enzymes and glucosyltransferases.
